Valine, leucine and isoleucine biosynthesis - Argiope bruennichi (wasp spider)
KEGG pathway abru00290
Organism: Argiope bruennichi (wasp spider) (Eukaryotes > Animals > other Arthropods > Chelicerates)
Projected from a reference pathway through KEGG orthologs, so not all of it need apply to this organism.
Class: Metabolism > Amino acid metabolism

Reactions
3-Methyl-2-oxobutanoic acid => L-Valine. L-Valine + 2-Oxoglutarate <=> 3-Methyl-2-oxobutanoic acid + L-Glutamate (R01214, EC 2.6.1.42). Catalysed by branched-chain amino acid aminotransferase: Bcat (129960732), 129961585.
(S)-3-Methyl-2-oxopentanoic acid => L-Isoleucine. L-Isoleucine + 2-Oxoglutarate <=> (S)-3-Methyl-2-oxopentanoic acid + L-Glutamate (R02199, EC 2.6.1.42). Catalysed by branched-chain amino acid aminotransferase: Bcat, 129961585.
L-Leucine <=> 4-Methyl-2-oxopentanoate. L-Leucine + 2-Oxoglutarate <=> 4-Methyl-2-oxopentanoate + L-Glutamate (R01090, EC 2.6.1.42). Catalysed by branched-chain amino acid aminotransferase: Bcat, 129961585.
